Fatty acid activation in Fibrisoma limi BUZ 3
Subsystem of EMBL GEMs Fibrisoma limi BUZ 3, a genome-scale metabolic model of Fibrisoma limi BUZ 3. It holds 3 reactions and 2 genes.
The model file names no subsystems; reactions are grouped by the subsystem or pathway that their identifiers have in BiGG, VMH, KEGG or MetaCyc, so a group may be only a fragment of its pathway.

1. Fatty acid  CoA ligase  hexadecanoate, EC 6.2.1.3
   ATP + CoA + Hexadecanoate (n-C16:0) -> AMP + Palmitoyl-CoA (n-C16:0CoA) + Diphosphate  (cytosol)
   Genes: WP_009282157.1 or WP_009282832.1

2. Fatty acid  CoA ligase  hexadecenoate
   ATP + CoA + Hexadecenoate (n-C16:1) -> AMP + Hexadecenoyl-CoA (n-C16:1CoA) + Diphosphate  (cytosol)
   Genes: WP_009282832.1

3. Fatty acid  CoA ligase  octadecenoate
   ATP + CoA + Octadecenoate (n-C18:1) -> AMP + Octadecenoyl-CoA (n-C18:1CoA) + Diphosphate  (cytosol)
   Genes: WP_009282832.1

Genes: WP_009282157.1, WP_009282832.1